L-proline biosynthesis in Flavobacterium cupreum

Class: Amino-acid biosynthesis. Proteins placed by automatic annotation (unreviewed entries).

Sub-pathway: L-glutamate 5-semialdehyde from L-glutamate
Step 1 of 2: glutamate 5-kinase (EC 2.7.2.11). Genes: proB (D0817_05935, A0A434AAP1)
  L-glutamate + ATP = L-glutamyl 5-phosphate + ADP [RHEA:14877]
Step 2 of 2: glutamate-5-semialdehyde dehydrogenase (EC 1.2.1.41). Genes: proA (D0817_05940, A0A434AAK8)
  L-glutamate 5-semialdehyde + phosphate + NADP(+) = L-glutamyl 5-phosphate + NADPH + H(+) [RHEA:19541]

Sub-pathway: L-proline from L-glutamate 5-semialdehyde
Step 1 of 1: pyrroline-5-carboxylate reductase (EC 1.5.1.2). Genes: proC (D0817_13790, A0A434A5M0)
  L-proline + NADP(+) = (S)-1-pyrroline-5-carboxylate + NADPH + 2 H(+) [RHEA:14109]
  L-proline + NAD(+) = (S)-1-pyrroline-5-carboxylate + NADH + 2 H(+) [RHEA:14105]

Not placed at a step:
Other members. Genes: rocD (D0817_12385, A0A434A6M4)
